A KEGG organism pathway
Organism: Propionibacterium australiense (Prokaryotes > Bacteria > Actinomycetota > Propionibacterium)
Genes are placed on KEGG's reference pathway by orthology. The organism may not use every step.

Reactions
  2-Oxo-3-hydroxy-4-phosphobutanoate <=> O-Phospho-4-hydroxy-L-threonine. O-Phospho-4-hydroxy-L-threonine + 2-Oxoglutarate <=> 2-Oxo-3-hydroxy-4-phosphobutanoate + L-Glutamate (R05085, EC 2.6.1.52). Catalysed by phosphoserine aminotransferase: serC (NCTC13651_02206).
  D-Ribose 5-phosphate + D-Glyceraldehyde 3-phosphate + L-Glutamine => Pyridoxal phosphate. D-Ribose 5-phosphate + D-Glyceraldehyde 3-phosphate + L-Glutamine <=> Pyridoxal phosphate + L-Glutamate + 3 H2O + Orthophosphate (R10089, EC 4.3.3.6). Catalysed by pyridoxal 5'-phosphate synthase pdxS subunit: pdxS (NCTC13651_01810); pyridoxal 5'-phosphate synthase pdxT subunit: pdxT (NCTC13651_01809).
  O-Phospho-4-hydroxy-L-threonine => 4-Hydroxy-L-threonine. O-Phospho-4-hydroxy-L-threonine + H2O <=> 4-Hydroxy-L-threonine + Orthophosphate (R05086, EC 4.2.3.1). Catalysed by threonine synthase: thrC_1 (NCTC13651_00706), thrC_2 (NCTC13651_01559).
  Pyridoxal => Pyridoxal phosphate. ATP + Pyridoxal <=> ADP + Pyridoxal phosphate (R00174, EC 2.7.1.35). Catalysed by pyridoxine kinase: pdxK (NCTC13651_01589).
  Pyridoxine => Pyridoxine phosphate. ATP + Pyridoxine <=> ADP + Pyridoxine phosphate (R01909, EC 2.7.1.35). Catalysed by pyridoxine kinase: pdxK.
  Pyridoxamine => Pyridoxamine phosphate. ATP + Pyridoxamine <=> ADP + Pyridoxamine phosphate (R02493, EC 2.7.1.35). Catalysed by pyridoxine kinase: pdxK.

The pathway described above: Vitamin B6 metabolism - Propionibacterium australiense
KEGG pathway paus00750
Class: Metabolism > Metabolism of cofactors and vitamins

Modules complete in this genome
  Pyridoxal phosphate biosynthesis, R5P + glyceraldehyde-3P + glutamine => pyridoxal-P (M00916)
